Flagellar assembly - Dyadobacter chenhuakuii
KEGG pathway dyc02040
Organism: Dyadobacter chenhuakuii (Prokaryotes > Bacteria > Bacteroidota > Dyadobacter)
Projected from a reference pathway through KEGG orthologs, so not all of it need apply to this organism.
Class: Cellular Processes > Cell motility

Genes:
* NFI80_06565: sigma-70 family RNA polymerase sigma factor [K03086]
* rpoN (NFI80_23705): RNA polymerase factor sigma-54 [K03092]
